# Porphyrin metabolism - Clostridium gasigenes
KEGG pathway cgas00860
Organism: Clostridium gasigenes (Prokaryotes > Bacteria > Clostridia > Clostridium)
Genes are placed on KEGG's reference pathway by orthology. The organism may not use every step.
Class: Metabolism > Metabolism of cofactors and vitamins

[Cobalamin biosynthesis, anaerobic, uroporphyrinogen III => sirohydrochlorin => cobyrinate a,c-diamide (module M00924, complete in this genome)]
(1) Uroporphyrinogen III => Precorrin 2. 2 S-Adenosyl-L-methionine + Uroporphyrinogen III <=> 2 S-Adenosyl-L-homocysteine + Precorrin 2 (R03194, EC 2.1.1.107). Catalysed by uroporphyrinogen III methyltransferase / synthase: cobA (J1C67_01955).
(2) Precorrin 2 => Sirohydrochlorin. Precorrin 2 + NAD+ <=> Sirohydrochlorin + NADH + H+ (R03947, EC 1.3.1.76). Catalysed by precorrin-2 dehydrogenase: J1C67_01965.
(3) Sirohydrochlorin => Cobalt-sirohydrochlorin. Sirohydrochlorin + Cobalt ion <=> Cobalt-sirohydrochlorin + 2 H+ (R05807, EC 4.99.1.3). Catalysed by sirohydrochlorin cobaltochelatase: J1C67_01940, J1C67_02265.
(4) Cobalt-sirohydrochlorin => Cobalt-factor III. Cobalt-sirohydrochlorin + S-Adenosyl-L-methionine <=> Cobalt-factor III + S-Adenosyl-L-homocysteine (R05808, EC 2.1.1.151). Catalysed by precorrin-2/cobalt-factor-2 C20-methyltransferase: J1C67_02235.
(5) Cobalt-factor III => Cobalt-precorrin 4. S-Adenosyl-L-methionine + Cobalt-factor III + Reduced acceptor <=> S-Adenosyl-L-homocysteine + Cobalt-precorrin 4 + Acceptor (R11580, EC 2.1.1.272). Catalysed by precorrin-3B C17-methyltransferase / cobalt-factor III methyltransferase: cobJ (J1C67_02220).
(6) Cobalt-precorrin 4 => Cobalt-precorrin 5A. Cobalt-precorrin 4 + S-Adenosyl-L-methionine <=> Cobalt-precorrin 5A + S-Adenosyl-L-homocysteine (R05810, EC 2.1.1.271). Catalysed by precorrin-4/cobalt-precorrin-4 C11-methyltransferase: cobM (J1C67_02230).
(7) Cobalt-precorrin 5A => Cobalt-precorrin 5B. Cobalt-precorrin 5A + H2O <=> Cobalt-precorrin 5B + Acetaldehyde (R07772, EC 3.7.1.12). Catalysed by cobalt-precorrin 5A hydrolase: cbiG (J1C67_02225).
(8) Cobalt-precorrin 5B => Cobalt-precorrin 6. Cobalt-precorrin 5B + S-Adenosyl-L-methionine <=> Cobalt-precorrin 6 + S-Adenosyl-L-homocysteine (R07773, EC 2.1.1.195). Catalysed by cobalt-precorrin-5B (C1)-methyltransferase: cbiD (J1C67_02250).
(9) Cobalt-precorrin 6 => Cobalt-dihydro-precorrin 6. Cobalt-precorrin 6 + NADH + H+ <=> Cobalt-dihydro-precorrin 6 + NAD+ (R05812, EC 1.3.1.106). Catalysed by precorrin-6A/cobalt-precorrin-6A reductase: J1C67_02215.
(10) Cobalt-dihydro-precorrin 6 => Cobalt-precorrin 7. Cobalt-dihydro-precorrin 6 + S-Adenosyl-L-methionine <=> Cobalt-precorrin 7 + S-Adenosyl-L-homocysteine + CO2 (R07774, EC 2.1.1.196). Catalysed by cobalt-precorrin-6B (C15)-methyltransferase: cbiT (J1C67_02240).
(11) Cobalt-precorrin 7 => Cobalt-precorrin 8. Cobalt-precorrin 7 + S-Adenosyl-L-methionine <=> Cobalt-precorrin 8 + S-Adenosyl-L-homocysteine (R07775, EC 2.1.1.289). Catalysed by cobalt-precorrin-7 (C5)-methyltransferase: cbiE (J1C67_02245).
(12) Cobalt-precorrin 8 <=> Cobyrinate (R05814, EC 5.4.99.60). Catalysed by precorrin-8X/cobalt-precorrin-8 methylmutase: J1C67_02255.
(13) Cobyrinate => Cob(II)yrinate a,c diamide. Cobyrinate + 2 L-Glutamine + 2 ATP + 2 H2O <=> Cob(II)yrinate a,c diamide + 2 L-Glutamate + 2 ADP + 2 Orthophosphate (R05815, EC 6.3.5.11). Catalysed by cobyrinic acid a,c-diamide synthase: J1C67_02260.

[Cobalamin biosynthesis, cobyrinate a,c-diamide => cobalamin (module M00122, complete in this genome)]
(1) Cob(II)yrinate a,c diamide => Adenosyl cobyrinate a,c diamide. 2 ATP + 2 Cob(II)yrinate a,c diamide + [Reduced NADPH---hemoprotein reductase] <=> 2 Triphosphate + 2 Adenosyl cobyrinate a,c diamide + [Oxidized NADPH---hemoprotein reductase] (R12184, EC 2.5.1.17). Catalysed by cob(I)alamin adenosyltransferase: J1C67_15620.
(2) Adenosyl cobyrinate a,c diamide => Adenosyl cobyrinate hexaamide. Adenosyl cobyrinate a,c diamide + 4 L-Glutamine + 4 ATP + 4 H2O <=> Adenosyl cobyrinate hexaamide + 4 L-Glutamate + 4 Orthophosphate + 4 ADP (R05225, EC 6.3.5.10). Catalysed by adenosylcobyric acid synthase: J1C67_15565.
(3) Adenosyl cobyrinate hexaamide => Adenosyl cobinamide. ATP + Adenosyl cobyrinate hexaamide + (R)-1-Aminopropan-2-ol <=> ADP + Orthophosphate + Adenosyl cobinamide (R07302, EC 6.3.1.10). Catalysed by adenosylcobinamide-phosphate synthase: J1C67_15595.
(4) Adenosyl cobinamide => Adenosyl cobinamide phosphate. Adenosyl cobinamide + ATP <=> Adenosyl cobinamide phosphate + ADP (R05221, EC 2.7.1.156). Catalysed by adenosylcobinamide kinase / adenosylcobinamide-phosphate guanylyltransferase: J1C67_15605, J1C67_15615. Alternatively: Adenosyl cobinamide + GTP <=> Adenosyl cobinamide phosphate + GDP (R06558, EC 2.7.1.156). Catalysed by adenosylcobinamide kinase / adenosylcobinamide-phosphate guanylyltransferase: J1C67_15605, J1C67_15615.
  Alternative to steps 3-4: Adenosyl cobyrinate hexaamide => Adenosyl cobinamide phosphate. Adenosyl cobyrinate hexaamide + D-1-Aminopropan-2-ol O-phosphate + ATP <=> Adenosyl cobinamide phosphate + ADP + Orthophosphate (R06529, EC 6.3.1.10). Catalysed by adenosylcobinamide-phosphate synthase: J1C67_15595.
(5) Adenosyl cobinamide phosphate => Adenosine-GDP-cobinamide. Adenosyl cobinamide phosphate + GTP <=> Adenosine-GDP-cobinamide + Diphosphate (R05222, EC 2.7.7.62). Catalysed by adenosylcobinamide kinase / adenosylcobinamide-phosphate guanylyltransferase: J1C67_15605, J1C67_15615.
(6) New starting compound: Dimethylbenzimidazole => N1-(5-Phospho-alpha-D-ribosyl)-5,6-dimethylbenzimidazole. Nicotinate D-ribonucleotide + Dimethylbenzimidazole <=> Nicotinate + N1-(5-Phospho-alpha-D-ribosyl)-5,6-dimethylbenzimidazole + H+ (R04148, EC 2.4.2.21). Catalysed by nicotinate-nucleotide--dimethylbenzimidazole phosphoribosyltransferase: cobT (J1C67_15625).
(7) N1-(5-Phospho-alpha-D-ribosyl)-5,6-dimethylbenzimidazole => alpha-Ribazole. N1-(5-Phospho-alpha-D-ribosyl)-5,6-dimethylbenzimidazole + H2O <=> alpha-Ribazole + Orthophosphate (R04594, EC 3.1.3.73). Catalysed by alpha-ribazole phosphatase: J1C67_15600.
(8) Adenosine-GDP-cobinamide + alpha-Ribazole => Cobamide coenzyme. Cobamide coenzyme + GMP <=> Adenosine-GDP-cobinamide + alpha-Ribazole (R05223, EC 2.7.8.26). Catalysed by adenosylcobinamide-GDP ribazoletransferase: J1C67_15610.

[Heme biosynthesis, plants and bacteria, glutamate => heme (module M00121, partly present)]
(1) L-Glutamate => L-Glutamyl-tRNA(Glu). tRNA(Glu) + L-Glutamate + ATP <=> L-Glutamyl-tRNA(Glu) + Diphosphate + AMP (R05578, EC 6.1.1.17). Catalysed by glutamyl-tRNA synthetase: gltX (J1C67_15485).
(2) L-Glutamyl-tRNA(Glu) => (S)-4-Amino-5-oxopentanoate. L-Glutamyl-tRNA(Glu) + NADPH + H+ <=> (S)-4-Amino-5-oxopentanoate + tRNA(Glu) + NADP+ (R04109, EC 1.2.1.70). Catalysed by glutamyl-tRNA reductase: J1C67_01970.
(3) (S)-4-Amino-5-oxopentanoate => 5-Aminolevulinate. 5-Aminolevulinate <=> (S)-4-Amino-5-oxopentanoate (R02272, EC 5.4.3.8). Catalysed by glutamate-1-semialdehyde 2,1-aminomutase: hemL (J1C67_01945).
(4) 5-Aminolevulinate => Porphobilinogen. 2 5-Aminolevulinate <=> Porphobilinogen + 2 H2O (R00036, EC 4.2.1.24). Catalysed by porphobilinogen synthase: hemB (J1C67_01950).
(5) Porphobilinogen => Hydroxymethylbilane. 4 Porphobilinogen + H2O <=> Hydroxymethylbilane + 4 Ammonia (R00084, EC 2.5.1.61). Catalysed by hydroxymethylbilane synthase: hemC (J1C67_01960).
(6) Hydroxymethylbilane => Uroporphyrinogen III. Hydroxymethylbilane <=> Uroporphyrinogen III + H2O (R03165, EC 4.2.1.75). Catalysed by uroporphyrinogen III methyltransferase / synthase: cobA.
(7) Uroporphyrinogen III => Coproporphyrinogen III. Reaction R03197. No gene is listed for this step.
(8) Coproporphyrinogen III => Protoporphyrinogen IX. Reaction R03220 or R06895. No gene is listed for this step.
(9) Protoporphyrinogen IX => Protoporphyrin. Protoporphyrinogen IX + 3 Quinone <=> Protoporphyrin + 3 Hydroquinone (R09489, EC 1.3.5.3). Catalysed by menaquinone-dependent protoporphyrinogen oxidase: J1C67_13210.
(10) Protoporphyrin => Heme. Reaction R00310. No gene is listed for this step.

[Cobalamin biosynthesis, aerobic, uroporphyrinogen III => precorrin 2 => cobyrinate a,c-diamide (module M00925, partly present)]
(1) Uroporphyrinogen III => Precorrin 2. Reaction R03194 (cobA), as in step 1 of module M00924.
(2) Precorrin 2 => Precorrin 3A. S-Adenosyl-L-methionine + Precorrin 2 <=> S-Adenosyl-L-homocysteine + Precorrin 3A + H+ (R03948, EC 2.1.1.130). Catalysed by precorrin-2/cobalt-factor-2 C20-methyltransferase: J1C67_02235.
(3) Precorrin 3A => Precorrin 3B. Reaction R05217. No gene is listed for this step.
(4) Precorrin 3B => Precorrin 4. S-Adenosyl-L-methionine + Precorrin 3B <=> S-Adenosyl-L-homocysteine + Precorrin 4 (R05180, EC 2.1.1.131). Catalysed by precorrin-3B C17-methyltransferase / cobalt-factor III methyltransferase: cobJ.
(5) Precorrin 4 => Precorrin 5. S-Adenosyl-L-methionine + Precorrin 4 <=> S-Adenosyl-L-homocysteine + Precorrin 5 (R05181, EC 2.1.1.133). Catalysed by precorrin-4/cobalt-precorrin-4 C11-methyltransferase: cobM.
(6) Precorrin 5 => Precorrin 6X. Reaction R05219. No gene is listed for this step.
(7) Precorrin 6X => Precorrin 6Y. Precorrin 6Y + NADP+ <=> Precorrin 6X + NADPH + H+ (R05150, EC 1.3.1.54). Catalysed by precorrin-6A/cobalt-precorrin-6A reductase: J1C67_02215.
(8) Precorrin 6Y => Precorrin 8X. Reaction R05149. No gene is listed for this step.
(9) Precorrin 8X <=> Hydrogenobyrinate (R05177, EC 5.4.99.61). Catalysed by precorrin-8X/cobalt-precorrin-8 methylmutase: J1C67_02255.
(10) Hydrogenobyrinate => Hydrogenobyrinate a,c diamide. Hydrogenobyrinate + 2 L-Glutamine + 2 ATP + 2 H2O <=> Hydrogenobyrinate a,c diamide + 2 Orthophosphate + 2 L-Glutamate + 2 ADP (R05224, EC 6.3.5.9). Catalysed by cobyrinic acid a,c-diamide synthase: J1C67_02260.
(11) Hydrogenobyrinate a,c diamide => Cob(II)yrinate a,c diamide. Reaction R05227. No gene is listed for this step.

[Further reactions]
  Cob(I)yrinate a,c diamide => Adenosyl cobyrinate a,c diamide. Cob(I)yrinate a,c diamide + ATP <=> Adenosyl cobyrinate a,c diamide + Triphosphate (R05220, EC 2.5.1.17). Catalysed by cob(I)alamin adenosyltransferase: J1C67_15620.
  Cob(I)alamin => Cobamide coenzyme. ATP + Cob(I)alamin <=> Triphosphate + Cobamide coenzyme (R01492, EC 2.5.1.154, 2.5.1.17). Catalysed by ethanolamine utilization cobalamin adenosyltransferase: J1C67_01530; cob(I)alamin adenosyltransferase: J1C67_15620.
  Cobinamide => Adenosyl cobinamide. ATP + Cobinamide <=> Triphosphate + Adenosyl cobinamide (R07268, EC 2.5.1.17). Catalysed by cob(I)alamin adenosyltransferase: J1C67_15620.

[Modules complete in this genome]
  Cobalamin biosynthesis, cobyrinate a,c-diamide => cobalamin (M00122)
  Cobalamin biosynthesis, anaerobic, uroporphyrinogen III => sirohydrochlorin => cobyrinate a,c-diamide (M00924)
